Glycolysis in Haloplanus salinus

Class: Carbohydrate degradation. Proteins placed by automatic annotation (unreviewed entries).

Sub-pathway: D-glyceraldehyde 3-phosphate and glycerone phosphate from D-glucose
Step 2 of 4: glucose-6-phosphate isomerase (EC 5.3.1.9). Genes: pgi (DU504_05165, A0A368NAZ5)
  alpha-D-glucose 6-phosphate = beta-D-fructose 6-phosphate [RHEA:11816]

Sub-pathway: D-glyceraldehyde 3-phosphate from glycerone phosphate
Step 1 of 1: triose-phosphate isomerase (EC 5.3.1.1). Genes: tpiA (DU504_02385, A0A368N9N2)
  D-glyceraldehyde 3-phosphate = dihydroxyacetone phosphate [RHEA:18585]

Sub-pathway: pyruvate from D-glyceraldehyde 3-phosphate
Step 1 of 5: glyceraldehyde-3-phosphate dehydrogenase (phosphorylating) (EC 1.2.1.12); glyceraldehyde-3-phosphate dehydrogenase (NAD(P)(+)) (phosphorylating) (EC 1.2.1.59). Genes: gap (DU504_09190, A0A368NA98), gap (DU504_07600, A0A368NAX6)
  D-glyceraldehyde 3-phosphate + phosphate + NAD(+) = (2R)-3-phospho-glyceroyl phosphate + NADH + H(+) [RHEA:10300]
  D-glyceraldehyde 3-phosphate + phosphate + NADP(+) = (2R)-3-phospho-glyceroyl phosphate + NADPH + H(+) [RHEA:10296]
Step 2 of 5: phosphoglycerate kinase (EC 2.7.2.3). Genes: pgk (DU504_09180, A0A368NA79)
  (2R)-3-phosphoglycerate + ATP = (2R)-3-phospho-glyceroyl phosphate + ADP [RHEA:14801]
Step 3 of 5: phosphoglycerate mutase (2,3-diphosphoglycerate-dependent) (EC 5.4.2.11); phosphoglycerate mutase (2,3-diphosphoglycerate-independent) (EC 5.4.2.12). Genes: gpmI (DU504_10980, A0A368NB28)
  (2R)-2-phosphoglycerate = (2R)-3-phosphoglycerate [RHEA:15901]
Step 4 of 5: phosphopyruvate hydratase (EC 4.2.1.11). Genes: eno (DU504_08005, A0A368N9M3), eno (DU504_14290, A0A368NDT1)
  (2R)-2-phosphoglycerate = phosphoenolpyruvate + H2O [RHEA:10164]
Step 5 of 5: pyruvate kinase (EC 2.7.1.40). Genes: pyk (DU504_03765, A0A368N8Q3)
  pyruvate + ATP = phosphoenolpyruvate + ADP + H(+) [RHEA:18157]
